Clusters of the STRING functional association network
Organism: Kosakonia radicincitans
Each line gives the genes, then the name.

wcaM, wcaL, wcaK, APG18807.1, wcaJ, cpsG, cpsB, wcaI, gmm, fcl, gmd, wcaF, wcaE, wcaD, wcaC, wcaA, wzc, wzb, APG18822.1 -> Mixed, incl. Slime layer organization, and Glycosyl transferases group 1
cpsG, cpsB, wcaI, gmm, fcl, gmd, wcaF, wcaE, wcaD, wcaC, wcaA, wzc, wzb, APG18822.1 -> Mixed, incl. NADP+ binding, and Slime layer organization
wcaI, gmm, fcl, gmd, wcaE, wcaD, wcaC, wcaA -> Mixed, incl. NADP+ binding, and Slime layer organization
wcaM, wcaL, wcaK, APG18807.1, wcaJ -> Mixed, incl. Bacterial sugar transferase, and Polysaccharide biosynthesis protein
APG18046.1, A3780_11170, APG18087.1, APG18643.1, APG18645.1, APG18646.1, APG18647.1, A3780_14935, APG18793.1, APG18794.1, APG18795.1, APG18796.1, APG18797.1, APG18798.1, APG18799.1, APG18800.1, APG18801.1, APG18802.1 -> O-Antigen nucleotide sugar biosynthesis, and Glycosyl transferase family 2
A3780_14935, APG18793.1, APG18794.1, APG18795.1, APG18796.1, APG18797.1, APG18798.1, APG18799.1, APG18800.1, APG18801.1, APG18802.1 -> Polyketide sugar unit biosynthesis, and O antigen metabolic process
APG18794.1, APG18799.1, APG18800.1, APG18801.1, APG18802.1 -> Polyketide sugar unit biosynthesis
atpC, atpD, atpG, atpA, atpH, atpF, atpE, atpB -> ATP synthesis
APG18793.1, APG18795.1, APG18796.1, APG18797.1, APG18798.1 -> O antigen metabolic process
galU, APG18786.1, APG18787.1, galF, galU-2 -> UTP:glucose-1-phosphate uridylyltransferase activity, and UDP binding domain
arnF, arnE, arnT, arnD, arnA, arnC, arnB, wecA, wzzE, wecB, wecC, rffC, rffA, wzxE, wecF, wzyE, rffM, APG20764.1 -> Enterobacterial common antigen metabolic process, and Lipid A biosynthesis
wecA, wzzE, wecB, wecC, rffC, rffA, wzxE, wecF, wzyE, rffM, APG20764.1 -> Enterobacterial common antigen metabolic process
rffC, rffA, wzxE, wecF, wzyE, rffM -> Enterobacterial common antigen metabolic process
arnF, arnE, arnT, arnD, arnA, arnC -> Lipid A biosynthesis
lpxC, lpxD, lpxA, lpxB, gmhB, gmhA, lpxK, kdsB, lpxL, lpxP, lpxP-2, kdsA, msbB, gutQ, hldE, kdsD, kdsC, APG20499.1, rfaD, rfaF, rfaC, APG20505.1, APG20506.1, APG20507.1, APG21117.1, rfaQ, APG20509.1, APG20510.1, APG20511.1, APG20512.1, APG20513.1 -> Lipopolysaccharide biosynthesis, and Glycosyl transferase family 2
gmhB, gmhA, hldE, APG20499.1, rfaD, rfaF, rfaC, APG20505.1, APG20506.1, APG20507.1, APG21117.1, rfaQ, APG20509.1, APG20510.1, APG20511.1, APG20513.1 -> Mixed, incl. Lipopolysaccharide core region metabolic process, and ADP-L-glycero-beta-D-manno-heptose metabolic process
rfaD, rfaF, rfaC, APG20505.1, APG20506.1, APG20507.1 -> Glycosyltransferase family 9 (heptosyltransferase), and ADP-L-glycero-beta-D-manno-heptose metabolic process
APG21117.1, rfaQ, APG20509.1, APG20510.1, APG20511.1 -> Glycosyltransferase Family 4, and Glycosyltransferase family 9 (heptosyltransferase)
lpxC, lpxD, lpxA, lpxB, lpxK, kdsB, lpxL, lpxP, lpxP-2, kdsA, msbB, gutQ, kdsD, kdsC, APG20512.1 -> Lipopolysaccharide biosynthesis
lpxC, lpxD, lpxA, lpxB, lpxK, kdsB, APG20512.1 -> Lipid A biosynthesis, and Glycosyl transferases group 1
APG16914.1, APG16915.1, APG20862.1, APG20863.1, psiE -> Hexapeptide repeat of succinyl-transferase, and Cellular response to phosphate starvation
APG16216.1, nhaA, nhaR, kefF, kefC, acrR, mscK, APG16932.1, uspG, rnk, APG17326.1, APG17327.1, rlmF, APG17875.1, uspE, fnr, APG17878.1, APG18047.1, uspF, zntB, APG18251.1, cvrA, uspC, alkA, mgtE, APG18938.1, alkB, ada, APG18983.1, trkA, mscL, APG20239.1, APG20240.1, kefB, kefG, APG20243.1, APG20244.1, trkD, corA, pepQ, APG20808.1, trkH -> Mixed, incl. Potassium ion transport, and Universal stress protein family
APG16216.1, nhaA, nhaR, kefF, kefC, acrR, mscK, APG16932.1, APG17875.1, APG18047.1, zntB, APG18251.1, cvrA, trkA, mscL, APG20239.1, APG20240.1, kefB, kefG, APG20243.1, APG20244.1, trkD, corA, pepQ, APG20808.1, trkH -> Mixed, incl. Potassium ion transport, and Mechanosensitive ion channel activity
nhaA, nhaR, kefF, kefC, APG16932.1, APG17875.1, APG18047.1, cvrA, trkA, mscL, APG20239.1, APG20240.1, kefB, kefG, APG20243.1, APG20244.1, trkD, trkH -> Potassium ion transport, and Mechanosensitive ion channel activity
APG20239.1, APG20240.1, kefB, kefG, APG20243.1, APG20244.1 -> Mixed, incl. ABC transporter C-terminal domain, and Protein maturation by protein folding
cvrA, trkA, mscL, trkD, trkH -> Potassium transport
uspG, rnk, uspE, fnr, APG17878.1, uspF, uspC, alkA, mgtE, APG18938.1, alkB, ada, APG18983.1 -> Mixed, incl. Universal stress protein family, and DNA dealkylation
uspE, fnr, APG17878.1, uspF, uspC -> Universal stress protein family, and DNA dealkylation
alkA, mgtE, APG18938.1, alkB, ada -> Mixed, incl. DNA dealkylation, and Magnesium ion transport
dinI, grxB, mdtH, rimJ, APG17618.1, APG17619.1, murJ, APG17831.1, APG20996.1, ptrB, APG18571.1, APG18572.1 -> Mostly uncharacterized, incl. NAD+ synthase activity, and Tetracyclin repressor-like, C-terminal domain
grxB, mdtH, rimJ, APG17618.1, APG17619.1, murJ -> Mixed, incl. NAD+ synthase activity, and Polysaccharide biosynthesis C-terminal domain
acs, frdD, frdC, APG16158.1, frdA, APG16315.1, APG16333.1, APG16408.1, lplA, aceE, aceF, lpdA, acnB, accA, lipA, lipB, gltA, sdhC, sdhD, sdhA, sdhB, sucA, odhB, sucC, sucD, APG17353.1, APG17354.1, pflA, pflB, APG17674.1, APG17687.1, fumD, APG17865.1, fumC, maeA, acnB-2, acnA, adhE, purU, mqo, APG18469.1, APG18471.1, APG18709.1, APG18710.1, mqo-2, accD, APG19142.1, grcA, APG19367.1, gcvP, gcvH, gcvT, mdh, gabD, accB, accC, pckA, ppc -> Citrate cycle (TCA cycle), and CoA carboxylase activity
acs, frdD, frdC, APG16158.1, frdA, APG16315.1, APG16408.1, acnB, accA, gltA, sdhC, sdhD, sdhA, sdhB, sucA, odhB, sucC, sucD, APG17353.1, APG17354.1, pflA, pflB, APG17674.1, APG17687.1, fumD, APG17865.1, fumC, maeA, acnB-2, acnA, adhE, purU, mqo, APG18469.1, APG18471.1, APG18709.1, APG18710.1, mqo-2, accD, APG19142.1, grcA, APG19367.1, mdh, gabD, accB, accC, pckA, ppc -> Citrate cycle (TCA cycle), and CoA carboxylase activity
frdD, frdC, APG16158.1, frdA, APG16315.1, APG16408.1, acnB, sdhC, sdhD, sdhA, sdhB, sucA, odhB, sucC, sucD, APG17674.1, APG17687.1, fumD, APG17865.1, fumC, maeA, acnB-2, acnA, purU, mqo, APG18469.1, APG18471.1, mqo-2, APG19142.1, APG19367.1, mdh, gabD, pckA, ppc -> Citrate cycle (TCA cycle), and Malic enzyme activity
frdD, frdC, APG16158.1, frdA, acnB, sdhC, sdhD, sdhA, sdhB, sucA, odhB, sucC, sucD, APG17687.1, APG17865.1, acnB-2, acnA, APG18469.1 -> Citrate cycle (TCA cycle)
frdD, frdC, APG16158.1, frdA, sdhC, sdhD, sdhA, sdhB, APG17865.1, APG18469.1 -> Succinate dehydrogenase activity, and Fumarate reductase (menaquinone)
sdhC, sdhD, sdhA, sdhB, APG17865.1 -> Succinate dehydrogenase activity
valS, proS, leuS, asnS, thrS, pheS, pheT, tyrS, APG18245.1, aspS, argS, metG, gltX, hisS, alaS, glyS, glyQ -> tRNA aminoacylation
fumD, fumC, maeA, purU, mqo, APG18471.1, mqo-2, APG19142.1, APG19367.1, mdh, pckA, ppc -> Malate dehydrogenase activity, and Fumarate hydratase activity
proS, leuS, asnS, pheS, pheT, tyrS, APG18245.1, argS, metG, gltX -> tRNA aminoacylation
